One subsystem of EMBL GEMs Runella zeae DSM 19591, a genome-scale metabolic model of Runella zeae DSM 19591: 9 reactions and 14 genes.
The model file names no subsystems; reactions are grouped by the subsystem or pathway that their identifiers have in BiGG, VMH, KEGG or MetaCyc, so a group may be only a fragment of its pathway.

1. D-serine dehydrogenase
   NADP+ + D-Serine ⇌ 2-Aminomalonate semialdehyde + H+ + NADPH  (cytosol)
   Genes: WP_028667747.1

2. L-serine dehydrogenase, EC 1.1.1.276
   NADP+ + L-Serine ⇌ 2-Aminomalonate semialdehyde + H+ + NADPH  (cytosol)
   Genes: WP_028667747.1

3. Glycine hydroxymethyltransferase, reversible, EC 2.1.2.1
   L-Serine + 5,6,7,8-Tetrahydrofolate ⇌ Glycine + H2O + 5,10-Methylenetetrahydrofolate  (cytosol)
   Genes: WP_028663549.1

4. Glycine C-acetyltransferase, EC 2.3.1.37
   Acetyl-CoA + Glycine ⇌ L-2-Amino-3-oxobutanoate + CoA  (cytosol)
   Genes: WP_028667271.1 or WP_028668950.1

5. Glycerate kinase, EC 2.7.1.31
   ATP + (R)-Glycerate → D-Glycerate 2-phosphate + ADP + H+  (cytosol)
   Genes: WP_037326792.1

6. Phosphoglycerate dehydrogenase, EC 1.1.1.95
   3-Phospho-D-glycerate + NAD+ → 3-Phosphohydroxypyruvate + H+ + NADH  (cytosol)
   Genes: WP_028665485.1 or WP_028666825.1 or WP_028668286.1

7. Phosphoserine transaminase, EC 2.6.1.52
   3-Phosphohydroxypyruvate + L-Glutamate → 2-Oxoglutarate + O-Phospho-L-serine  (cytosol)
   Genes: WP_028663755.1 or WP_028669019.1

8. L-serine deaminase, EC 4.3.1.19
   L-Serine → Ammonium + Pyruvate  (cytosol)
   Genes: WP_028664637.1 or WP_028666096.1

9. L-threonine dehydrogenase, EC 1.1.1.103
   NAD+ + L-Threonine → L-2-Amino-3-oxobutanoate + H+ + NADH  (cytosol)
   Genes: WP_028665059.1 or WP_028668283.1

Genes: WP_028667747.1, WP_028663549.1, WP_028667271.1, WP_028668950.1, WP_037326792.1, WP_028665485.1, WP_028666825.1, WP_028668286.1, WP_028663755.1, WP_028669019.1, WP_028664637.1, WP_028666096.1, WP_028665059.1, WP_028668283.1

Subsystem: Glycine and Serine Metabolism